Purine salvage in Acuticoccus I52.16.1

Genome GCF_022865125.1 (Alphaproteobacteria); 3 of 5 orthologous groups present.

- XapA, Purine nucleoside phosphorylase (COG0005; EC 2.4.2.1): MRB58_RS02855 (WP_244781876.1, 291 aa)
  (1) a purine D-ribonucleoside + phosphate = a purine nucleobase + alpha-D-ribose 1-phosphate. (2) a purine 2'-deoxy-D-ribonucleoside + phosphate = a purine nucleobase + 2-deoxy-alpha-D-ribose 1-phosphate
- Apt, Adenine/guanine phosphoribosyltransferases (COG0503; EC 2.4.2.7): MRB58_RS02850 (WP_244780192.1, 181 aa), MRB58_RS14160 (WP_244777775.1, 250 aa)
  AMP + diphosphate = 5-phospho-alpha-D-ribose 1-diphosphate + adenine
- Hpt1, Hypoxanthine phosphoribosyltransferase (COG2236; EC  2.4.2.8;EC 2.4.2.22): MRB58_RS18565 (WP_244778577.1, 165 aa)
  IMP + diphosphate = hypoxanthine + 5-phospho-alpha-D-ribose 1-diphosphate; XMP + diphosphate = xanthine + 5-phospho-alpha-D-ribose 1-diphosphate
Not found in this genome: DeoD (COG0813), HptA (COG0634)
